ecModel (Yeast-Species-GEMs, ec_Eremothecium_sinecaudum_GEM): Autophagy - yeast
Organism: Eremothecium sinecaudum
32 reactions and 12 genes.

- L-serine + palmitoyl-CoA → 3-ketosphinganine + CO2 + CoA in the endoplasmic reticulum. serine palmitotransferase (EC 2.3.1.50), encoded by (TSC3 and LCB2 and LCB1) or (LCB2 and LCB1).
- 1-phosphatidyl-1D-myo-inositol (1-16:0, 2-16:1) + ATP → H+ + ADP + 1-phosphatidyl-1D-myo-inositol 3-phosphate (1-16:0, 2-16:1) in the vacuolar membrane. phosphatidylinositol 3-kinase (1-16:0, 2-16:1), vacuolar membrane (EC 2.7.1.137, 2.7.11.1), encoded by VPS15 and VPS34.
- ATP + 1-phosphatidyl-1D-myo-inositol (1-16:1, 2-16:1) → H+ + ADP + 1-phosphatidyl-1D-myo-inositol 3-phosphate (1-16:1, 2-16:1) in the vacuolar membrane. phosphatidylinositol 3-kinase (1-16:1, 2-16:1), vacuolar membrane (EC 2.7.1.137, 2.7.11.1), encoded by VPS15 and VPS34.
- ATP + 1-phosphatidyl-1D-myo-inositol (1-18:0, 2-16:1) → H+ + ADP + 1-phosphatidyl-1D-myo-inositol 3-phosphate (1-18:0, 2-16:1) in the vacuolar membrane. phosphatidylinositol 3-kinase (1-18:0, 2-16:1), vacuolar membrane (EC 2.7.1.137, 2.7.11.1), encoded by VPS15 and VPS34.
- ATP + 1-phosphatidyl-1D-myo-inositol (1-18:1, 2-16:1) → H+ + ADP + 1-phosphatidyl-1D-myo-inositol 3-phosphate (1-18:1, 2-16:1) in the vacuolar membrane. phosphatidylinositol 3-kinase (1-18:1, 2-16:1), vacuolar membrane (EC 2.7.1.137, 2.7.11.1), encoded by VPS15 and VPS34.
- ATP + 1-phosphatidyl-1D-myo-inositol (1-16:0, 2-18:1) → H+ + ADP + 1-phosphatidyl-1D-myo-inositol 3-phosphate (1-16:0, 2-18:1) in the vacuolar membrane. phosphatidylinositol 3-kinase (1-16:0, 2-18:1), vacuolar membrane (EC 2.7.1.137, 2.7.11.1), encoded by VPS15 and VPS34.
- ATP + 1-phosphatidyl-1D-myo-inositol (1-16:1, 2-18:1) → H+ + ADP + 1-phosphatidyl-1D-myo-inositol 3-phosphate (1-16:1, 2-18:1) in the vacuolar membrane. phosphatidylinositol 3-kinase (1-16:1, 2-18:1), vacuolar membrane (EC 2.7.1.137, 2.7.11.1), encoded by VPS15 and VPS34.
- ATP + 1-phosphatidyl-1D-myo-inositol (1-18:0, 2-18:1) → H+ + ADP + 1-phosphatidyl-1D-myo-inositol 3-phosphate (1-18:0, 2-18:1) in the vacuolar membrane. phosphatidylinositol 3-kinase (1-18:0, 2-18:1), vacuolar membrane (EC 2.7.1.137, 2.7.11.1), encoded by VPS15 and VPS34.
- ATP + 1-phosphatidyl-1D-myo-inositol (1-18:1, 2-18:1) → H+ + ADP + 1-phosphatidyl-1D-myo-inositol 3-phosphate (1-18:1, 2-18:1) in the vacuolar membrane. phosphatidylinositol 3-kinase (1-18:1, 2-18:1), vacuolar membrane (EC 2.7.1.137, 2.7.11.1), encoded by VPS15 and VPS34.
- H2O + 1-phosphatidyl-1D-myo-inositol 3-phosphate (1-16:0, 2-16:1) → phosphate + 1-phosphatidyl-1D-myo-inositol (1-16:0, 2-16:1) in the cytoplasm. PI 3-P phosphatase (1-16:0, 2-16:1), cytoplasm (EC 3.1.3.-, 3.1.3.36, 3.1.3.64), encoded by YMR1 or AW171_hschr31547 or INP53.
- H2O + 1-phosphatidyl-1D-myo-inositol 3-phosphate (1-16:1, 2-16:1) → phosphate + 1-phosphatidyl-1D-myo-inositol (1-16:1, 2-16:1) in the cytoplasm. PI 3-P phosphatase (1-16:1, 2-16:1), cytoplasm (EC 3.1.3.-, 3.1.3.36, 3.1.3.64), encoded by YMR1 or AW171_hschr31547 or INP53.
- H2O + 1-phosphatidyl-1D-myo-inositol 3-phosphate (1-18:0, 2-16:1) → phosphate + 1-phosphatidyl-1D-myo-inositol (1-18:0, 2-16:1) in the cytoplasm. PI 3-P phosphatase (1-18:0, 2-16:1), cytoplasm (EC 3.1.3.-, 3.1.3.36, 3.1.3.64), encoded by YMR1 or AW171_hschr31547 or INP53.
- H2O + 1-phosphatidyl-1D-myo-inositol 3-phosphate (1-18:1, 2-16:1) → phosphate + 1-phosphatidyl-1D-myo-inositol (1-18:1, 2-16:1) in the cytoplasm. PI 3-P phosphatase (1-18:1, 2-16:1), cytoplasm (EC 3.1.3.-, 3.1.3.36, 3.1.3.64), encoded by YMR1 or AW171_hschr31547 or INP53.
- H2O + 1-phosphatidyl-1D-myo-inositol 3-phosphate (1-16:0, 2-18:1) → phosphate + 1-phosphatidyl-1D-myo-inositol (1-16:0, 2-18:1) in the cytoplasm. PI 3-P phosphatase (1-16:0, 2-18:1), cytoplasm (EC 3.1.3.-, 3.1.3.36, 3.1.3.64), encoded by YMR1 or AW171_hschr31547 or INP53.
- H2O + 1-phosphatidyl-1D-myo-inositol 3-phosphate (1-16:1, 2-18:1) → phosphate + 1-phosphatidyl-1D-myo-inositol (1-16:1, 2-18:1) in the cytoplasm. PI 3-P phosphatase (1-16:1, 2-18:1), cytoplasm (EC 3.1.3.-, 3.1.3.36, 3.1.3.64), encoded by YMR1 or AW171_hschr31547 or INP53.
- H2O + 1-phosphatidyl-1D-myo-inositol 3-phosphate (1-18:0, 2-18:1) → phosphate + 1-phosphatidyl-1D-myo-inositol (1-18:0, 2-18:1) in the cytoplasm. PI 3-P phosphatase (1-18:0, 2-18:1), cytoplasm (EC 3.1.3.-, 3.1.3.36, 3.1.3.64), encoded by YMR1 or AW171_hschr31547 or INP53.
- H2O + 1-phosphatidyl-1D-myo-inositol 3-phosphate (1-18:1, 2-18:1) → phosphate + 1-phosphatidyl-1D-myo-inositol (1-18:1, 2-18:1) in the cytoplasm. PI 3-P phosphatase (1-18:1, 2-18:1), cytoplasm (EC 3.1.3.-, 3.1.3.36, 3.1.3.64), encoded by YMR1 or AW171_hschr31547 or INP53.
- H+ [vacuole] + L-asparagine [vacuole] → H+ [cytoplasm] + L-asparagine [cytoplasm]. L-aspartate transport, encoded by AVT3 or AVT4.
- H+ [vacuole] + L-glutamine [vacuole] → H+ [cytoplasm] + L-glutamine [cytoplasm]. L-glutamine transport, encoded by AVT3 or AVT4.
- 4-diphospho-1D-myo-inositol pentakisphosphate + ATP + 2 H+ + 7.8468e-07 prot_A0A109UZY6 → 4,5-bis(diphospho)-1D-myo-inositol tetrakisphosphate + ADP + H2O in the cytoplasm. 4PP-IP5 pyrophosphorylation to 4,5-PP2-IP4 (No1), encoded by KCS1.
- ATP + H+ + myo-inositol hexakisphosphate + 7.8468e-07 prot_A0A109UZY6 → 5-diphospho-1D-myo-inositol pentakisphosphate + ADP in the cytoplasm. 5-diphosphoinositol-1,2,3,4,6-pentakisphosphate synthase (No1), encoded by KCS1.
- 6-diphospho-1D-myo-inositol pentakisphosphate + ATP + 2 H+ + 7.8468e-07 prot_A0A109UZY6 → 5,6-bis(diphospho)-1D-myo-inositol tetrakisphosphate + ADP + H2O in the cytoplasm. 6PP-IP5 pyrophosphorylation to 5,6-PP2-IP4 (No1), encoded by KCS1.
- ATP + 5 H+ + myo-inositol 1,3,4,5,6-pentakisphosphate + 2 phosphate + 7.8468e-07 prot_A0A109UZY6 → 5,6-bis(diphospho)-1D-myo-inositol tetrakisphosphate + ADP + 2 H2O in the cytoplasm. diphosphoinositol-1,3,4,6-tetrakisphosphate synthase (No1), encoded by KCS1.
- L-isoleucine [vacuole] → L-isoleucine [cytoplasm]. L-isoleucine transport, encoded by ATG22.
- L-isoleucine [cytoplasm] → L-isoleucine [vacuole]. L-isoleucine transport (reversible), encoded by ATG22.
- H+ [vacuole] + L-isoleucine [vacuole] → H+ [cytoplasm] + L-isoleucine [cytoplasm]. L-isoleucine transport, encoded by AVT3 or AVT4.
- L-leucine [vacuole] → L-leucine [cytoplasm]. L-leucine transport, vacuoluar, encoded by ATG22.
- L-leucine [cytoplasm] → L-leucine [vacuole]. L-leucine transport, vacuoluar (reversible), encoded by ATG22.
- H+ [vacuole] + L-leucine [vacuole] → H+ [cytoplasm] + L-leucine [cytoplasm]. L-leucine transport, vacuoluar, encoded by AVT3 or AVT4.
- L-tyrosine [vacuole] → L-tyrosine [cytoplasm]. L-tyrosine transport, encoded by ATG22.
- L-tyrosine [cytoplasm] → L-tyrosine [vacuole]. L-tyrosine transport (reversible), encoded by ATG22.
- H+ [vacuole] + L-tyrosine [vacuole] → H+ [cytoplasm] + L-tyrosine [cytoplasm]. L-tyrosine transport, encoded by AVT3 or AVT4.